Pathway: Various types of N-glycan biosynthesis - Sardina pilchardus (sardine)
KEGG pathway spil00513
Organism: Sardina pilchardus (sardine) (Eukaryotes > Animals > Fishes > other Teleostei)
Genes are placed on KEGG's reference pathway by orthology. The organism may not use every step.
Class: Metabolism > Glycan biosynthesis and metabolism

Reactions:
  (Glc)3 (GlcNAc)2 (Man)9 (PP-Dol)1 + Protein asparagine => Dolichyl diphosphate + (Glc)3 (GlcNAc)2 (Man)9 (Asn)1. Protein asparagine + G00008 <=> Dolichyl diphosphate + G00009 (R05976, EC 2.4.99.18). Catalysed by dolichyl-diphosphooligosaccharide---protein glycosyltransferase subunit 4: ost4 (134098000); dolichyl-diphosphooligosaccharide---protein glycosyltransferase: 134072272, stt3a (134080765), stt3b (134082547); dolichyl-diphosphooligosaccharide---protein glycosyltransferase subunit 1 (ribophorin I): rpn1 (134092824); dolichyl-diphosphooligosaccharide---protein glycosyltransferase subunit 2 (ribophorin II): rpn2 (134091756); dolichyl-diphosphooligosaccharide---protein glycosyltransferase subunit DDOST/WBP1: ddost (134087851); dolichyl-diphosphooligosaccharide---protein glycosyltransferase subunit MAGT1/TUSC3: magt1 (134068803), tusc3 (134101745); oligosaccharyltransferase complex subunit OSTC: ostc (134060210); transmembrane protein 258: tmem258 (134093819); dolichyl-diphosphooligosaccharide--protein glycosyltransferase subunit KCP2: krtcap2 (134083031).
  (GlcNAc)2 (Man)9 (Asn)1 => (GlcNAc)2 (Man)8 (Asn)1. H2O + G00011 <=> D-Mannose + G10694 (R06722, EC 3.2.1.209). Catalysed by endoplasmic reticulum Man9GlcNAc2 1,2-alpha-mannosidase: man1b1b (134088877), man1b1a (134100989).
  (GlcNAc)2 (Man)8 (Asn)1 => (GlcNAc)2 (Man)5 (Asn)1. G10694 + 3 H2O <=> G00012 + 3 D-Mannose (R12479, EC 3.2.1.113). Catalysed by mannosyl-oligosaccharide alpha-1,2-mannosidase: 134083170.
  (GlcNAc)2 (Man)5 (Asn)1 => (GlcNAc)3 (Man)5 (Asn)1. UDP-N-acetyl-D-glucosamine + G00012 <=> UDP + G00013 (R05983, EC 2.4.1.101). Catalysed by alpha-1,3-mannosyl-glycoprotein beta-1,2-N-acetylglucosaminyltransferase: mgat1b (134072465).
  (GlcNAc)3 (Man)5 (Asn)1 => (GlcNAc)3 (Man)3 (Asn)1. G00013 + 2 H2O <=> G00014 + 2 alpha-D-Mannose (R05984, EC 3.2.1.114). Catalysed by alpha-mannosidase II: man2a2 (134094048), man2a1 (134100933).
  (GlcNAc)3 (Man)3 (Asn)1 => (GlcNAc)4 (Man)3 (Asn)1. UDP-N-acetyl-D-glucosamine + G00014 <=> UDP + G00015 (R05985, EC 2.4.1.143). Catalysed by alpha-1,6-mannosyl-glycoprotein beta-1,2-N-acetylglucosaminyltransferase: si:ch73-91k6.2 (134097691), mgat2 (134098091).
  (GlcNAc)4 (Man)3 (Asn)1 => Core fucose. GDP-L-fucose + G00015 <=> GDP + Core fucose (R05988, EC 2.4.1.68). Catalysed by glycoprotein 6-alpha-L-fucosyltransferase: fut8a (134067737), fut8b (134097721).
  Core fucose => (Gal)2 (GlcNAc)4 (LFuc)1 (Man)3 (Asn)1. 2 UDP-D-galactose + Core fucose <=> 2 UDP + G00017 (R05989, EC 2.4.1.38). Catalysed by beta-1,4-galactosyltransferase 2: b4galt2 (134074566); beta-1,4-galactosyltransferase 3: si:dkey-199f5.8 (134082716), b4galt3 (134087256).
  (GlcNAc)3 (Man)3 (Asn)1 => (GlcNAc)3 (LFuc)1 (Man)3 (Asn)1. GDP-L-fucose + G00014 <=> GDP + G10770 (R09319, EC 2.4.1.68). Catalysed by glycoprotein 6-alpha-L-fucosyltransferase: fut8a, fut8b.
  (Gal)1 (GlcNAc)3 (LFuc)1 (Man)3 (Asn)1 => (Gal)1 (GlcNAc)2 (LFuc)1 (Man)3 (Asn)1. G13057 + H2O <=> N-Acetyl-D-glucosamine + G13058 (R09323, EC 3.2.1.52). Catalysed by hexosaminidase: hexd (134069878), 134076602, zgc:113333 (134076875).
  UDP-N-acetyl-D-glucosamine + N-Acetyl-D-glucosaminyldiphosphodolichol <=> UDP + N,N'-Chitobiosyldiphosphodolichol (R05970, EC 2.4.1.141). Catalysed by beta-1,4-N-acetylglucosaminyltransferase: alg13 (134077087); beta-1,4-N-acetylglucosaminyltransferase: alg14 (134066336).
  GDP-D-mannose + N,N'-Chitobiosyldiphosphodolichol <=> GDP + G00003 (R05972, EC 2.4.1.142). Catalysed by beta-1,4-mannosyltransferase: alg1 (134077209).
  GDP-D-mannose + G00003 <=> GDP + G00004 (R05973, EC 2.4.1.132). Catalysed by alpha-1,3/alpha-1,6-mannosyltransferase: alg2 (134083304).
  UDP-N-acetyl-D-glucosamine + G00015 <=> UDP + G00020 (R05987, EC 2.4.1.145). Catalysed by alpha-1,3-mannosylglycoprotein beta-1,4-N-acetylglucosaminyltransferase A/B: zgc:154054 (134068415), mgat4b (134068663), mgat4a (134078291).
  G00005 + GDP-D-mannose <=> G10526 + GDP (R06127, EC 2.4.1.131). Catalysed by alpha-1,2-mannosyltransferase: alg11 (134071275).
  G10526 + GDP-D-mannose <=> G00006 + GDP (R06128, EC 2.4.1.131). Catalysed by alpha-1,2-mannosyltransferase: alg11.
  GDP-D-mannose + G00004 <=> GDP + G00005 (R06238, EC 2.4.1.257). Catalysed by alpha-1,3/alpha-1,6-mannosyltransferase: alg2.
  Dolichyl phosphate D-mannose + G00006 <=> Dolichyl phosphate + G10595 (R06258, EC 2.4.1.258). Catalysed by alpha-1,3-mannosyltransferase: alg3 (134062569).
  Dolichyl phosphate D-mannose + G10596 <=> Dolichyl phosphate + G10597 (R06260, EC 2.4.1.260). Catalysed by alpha-1,6-mannosyltransferase: alg12 (134062605).
  Dolichyl phosphate D-mannose + G10597 <=> Dolichyl phosphate + G00007 (R06261, EC 2.4.1.261). Catalysed by alpha-1,2-mannosyltransferase: alg9 (134079949).

Interactions and regulation (reference wiring, genes placed by orthology):
  Key: -> activation, -| inhibition, => induced expression, =| repressed expression, --- binding, -+- dissociation, ..> indirect effect, -/- lost interaction, ... state change.
  man1b1b/man1b1a is linked to 134083170 [MAN1A_C] (relation type not given)
  134083170 [MAN1A_C] is linked to mgat1b (relation type not given)
  mgat1b is linked to man2a2/man2a1 (relation type not given)
  man2a2/man2a1 is linked to mgat2/si:ch73-91k6.2 (relation type not given)

Other genes on the map:
  st3gal3a (134102624): N-acetyllactosaminide alpha-2,3-sialyltransferase (sialyltransferase 6) [K00781; EC 2.4.3.6]
  b4galnt3b (134094168): beta-1,4-N-acetylgalactosaminyltransferase 3 [K09656; EC 2.4.1.244]
  b4galnt4a (134093457): beta-1,4-N-acetylgalactosaminyltransferase 4 [K09657; EC 2.4.1.244]
  134095289: beta-1,4-N-acetylgalactosaminyltransferase 4 [K09657; EC 2.4.1.244]
  134095185: carbohydrate 4-sulfotransferase 8 [K09672; EC 2.8.2.-]
  hexa (134093766): hexosaminidase [K12373; EC 3.2.1.52]
  hexb (134101317): hexosaminidase [K12373; EC 3.2.1.52]
